RNA processing > pre-mRNA splicing > U12-type-intron-specific minor spliceosome > U11/U12 small nuclear ribonucleoprotein particle (snRNP) > protein factor (U11/U12-25K)
Cucumis sativus L., MapMan bin assignment (PLAZA 5.0)

Identifier: 16.2.4.2.2
Parent bin: RNA processing > pre-mRNA splicing > U12-type-intron-specific minor spliceosome > U11/U12 small nuclear ribonucleoprotein particle (snRNP)

Genes assigned to this bin (1):
- CsaV3_4G036990
